Carbon fixation in photosynthetic organisms - Achromobacter xylosoxidans A8
KEGG pathway axy00710
Organism: Achromobacter xylosoxidans A8 (Prokaryotes > Bacteria > Betaproteobacteria > Achromobacter)
Derived from the reference map by orthology, which does not show that the pathway is active here.
Class: Metabolism > Energy metabolism

[CAM (Crassulacean acid metabolism), dark (module M00168, complete in this genome)]
1. Phosphoenolpyruvate + CO2 => Oxaloacetate. Orthophosphate + Oxaloacetate <=> H2O + Phosphoenolpyruvate + CO2 (R00345, EC 4.1.1.31). Catalysed by phosphoenolpyruvate carboxylase: ppc (AXYL_05943).
2. Oxaloacetate => (S)-Malate. (S)-Malate + NAD+ <=> Oxaloacetate + NADH + H+ (R00342, EC 1.1.1.37). Catalysed by malate dehydrogenase: AXYL_01627.

[Reductive pentose phosphate cycle (Calvin cycle) (module M00165, partly present)]
1. CO2 + D-Ribulose 1,5-bisphosphate => 3-Phospho-D-glycerate. Reaction R00024. No gene is listed for this step.
2. 3-Phospho-D-glycerate => 3-Phospho-D-glyceroyl phosphate. ATP + 3-Phospho-D-glycerate <=> ADP + 3-Phospho-D-glyceroyl phosphate (R01512, EC 2.7.2.3). Catalysed by phosphoglycerate kinase: pgk (AXYL_05115).
3. 3-Phospho-D-glyceroyl phosphate => D-Glyceraldehyde 3-phosphate. D-Glyceraldehyde 3-phosphate + Orthophosphate + NAD+ <=> 3-Phospho-D-glyceroyl phosphate + NADH + H+ (R01061, EC 1.2.1.12). Catalysed by glyceraldehyde 3-phosphate dehydrogenase (phosphorylating): gap (AXYL_05116).
4. D-Glyceraldehyde 3-phosphate <=> Glycerone phosphate (R01015, EC 5.3.1.1). Catalysed by triosephosphate isomerase (TIM): tpiA (AXYL_01261).
5. D-Glyceraldehyde 3-phosphate + Glycerone phosphate => D-Fructose 1,6-bisphosphate. D-Fructose 1,6-bisphosphate <=> Glycerone phosphate + D-Glyceraldehyde 3-phosphate (R01068, EC 4.1.2.13). Catalysed by fructose-bisphosphate aldolase, class II: fba (AXYL_05066).
6. D-Fructose 1,6-bisphosphate => D-Fructose 6-phosphate. D-Fructose 1,6-bisphosphate + H2O <=> D-Fructose 6-phosphate + Orthophosphate (R00762, EC 3.1.3.11). Catalysed by fructose-1,6-bisphosphatase I: fbp (AXYL_01904).
7. D-Fructose 6-phosphate + D-Glyceraldehyde 3-phosphate <=> D-Erythrose 4-phosphate + D-Xylulose 5-phosphate (R01067, EC 2.2.1.1). Catalysed by transketolase: AXYL_04857, tkt1 (AXYL_04858), tkt2 (AXYL_05117), AXYL_06312, tkt3 (AXYL_06313).
8. D-Erythrose 4-phosphate + Glycerone phosphate => Sedoheptulose 1,7-bisphosphate. Sedoheptulose 1,7-bisphosphate <=> Glycerone phosphate + D-Erythrose 4-phosphate (R01829, EC 4.1.2.13). Catalysed by fructose-bisphosphate aldolase, class II: fba.
9. From the product of step 7: D-Erythrose 4-phosphate + D-Fructose 6-phosphate => Sedoheptulose 7-phosphate + D-Glyceraldehyde 3-phosphate. Sedoheptulose 7-phosphate + D-Glyceraldehyde 3-phosphate <=> D-Erythrose 4-phosphate + D-Fructose 6-phosphate (R08575, EC 2.2.1.2). Catalysed by transaldolase: tal (AXYL_04994).
10. From the product of step 8: Sedoheptulose 1,7-bisphosphate => Sedoheptulose 7-phosphate. Reaction R01845. No gene is listed for this step.
11. Sedoheptulose 7-phosphate + D-Glyceraldehyde 3-phosphate <=> D-Ribose 5-phosphate + D-Xylulose 5-phosphate (R01641, EC 2.2.1.1). Catalysed by transketolase: AXYL_04857, tkt1, tkt2, AXYL_06312, tkt3.
12. D-Ribose 5-phosphate <=> D-Ribulose 5-phosphate (R01056, EC 5.3.1.6). Catalysed by ribose 5-phosphate isomerase A: rpiA (AXYL_02001); ribose 5-phosphate isomerase B: rpiB (AXYL_01348).
13. From the product of step 11: D-Xylulose 5-phosphate => D-Ribulose 5-phosphate. D-Ribulose 5-phosphate <=> D-Xylulose 5-phosphate (R01529, EC 5.1.3.1). Catalysed by ribulose-phosphate 3-epimerase: rpe (AXYL_00342).
14. D-Ribulose 5-phosphate => D-Ribulose 1,5-bisphosphate. Reaction R01523. No gene is listed for this step.

[Further reactions]
(S)-Malate <=> Pyruvate + CO2. (S)-Malate + NADP+ <=> Pyruvate + CO2 + NADPH + H+ (R00216, EC 1.1.1.40). Catalysed by malate dehydrogenase (oxaloacetate-decarboxylating)(NADP+): maeB1 (AXYL_01637), maeB2 (AXYL_05121), maeB3 (AXYL_05297).

[Modules complete in this genome]
CAM (Crassulacean acid metabolism), dark (M00168)
